Organism: Physcomitrium patens
Source: MapMan bin assignment (PLAZA 5.0)

Genes assigned to this bin (2):
- LOC112295532 (NAP1-related protein 2)
- Pp3c18_15811

MapMan bin: Chromatin organisation > histone chaperone activities > histone chaperone (NRP)
Identifier: 12.2.7
Parent bin: Chromatin organisation > histone chaperone activities
